Protein lipoylation via endogenous pathway in Nonlabens agnitus

Class: Protein modification. Proteins placed by automatic annotation (unreviewed entries).

Sub-pathway: protein N(6)-(lipoyl)lysine from octanoyl-[acyl-carrier-protein]
Step 1 of 2: lipoyl(octanoyl) transferase (EC 2.3.1.181). Genes: lipB (BST86_07990, A0A2S9WUA1)
  octanoyl-[ACP] + L-lysyl-[protein] = N(6)-octanoyl-L-lysyl-[protein] + holo-[ACP] + H(+) [RHEA:17665]
Step 2 of 2: lipoyl synthase (EC 2.8.1.8). Genes: lipA (BST86_00600, A0A2S9WQC7)
  [[Fe-S] cluster scaffold protein carrying a second [4Fe-4S](2+) cluster] + N(6)-octanoyl-L-lysyl-[protein] + 2 oxidized [2Fe-2S]-[ferredoxin] + 2 S-adenosyl-L-methionine + 4 H(+) = [[Fe-S] cluster scaffold protein] + N(6)-[(R)-dihydrolipoyl]-L-lysyl-[protein] + 4 Fe(3+) + 2 hydrogen sulfide + 2 5'-deoxyadenosine + 2 L-methionine + 2 reduced [2Fe-2S]-[ferredoxin] [RHEA:16585]
